MapMan bin: Protein homeostasis > ubiquitin-proteasome system > ubiquitin-fold protein deconjugation > SUMO deconjugation
Species: Oryza sativa Japonica Group
Database: MapMan bin assignment (MapMan store resource 541)
Identifier: 19.2.3.2
Parent bin: Protein homeostasis > ubiquitin-proteasome system > ubiquitin-fold protein deconjugation
Child terms with annotated genes: Protein homeostasis > ubiquitin-proteasome system > ubiquitin-fold protein deconjugation > SUMO deconjugation > protease (ELS) (3); Protein homeostasis > ubiquitin-proteasome system > ubiquitin-fold protein deconjugation > SUMO deconjugation > protease (SPF) (1); Protein homeostasis > ubiquitin-proteasome system > ubiquitin-fold protein deconjugation > SUMO deconjugation > protease (OTS) (2); Protein homeostasis > ubiquitin-proteasome system > ubiquitin-fold protein deconjugation > SUMO deconjugation > protease (FUG) (1); Protein homeostasis > ubiquitin-proteasome system > ubiquitin-fold protein deconjugation > SUMO deconjugation > peptidase (DeSI) (2)

Protein homeostasis > ubiquitin-proteasome system > ubiquitin-fold protein deconjugation > SUMO deconjugation > protease (ELS) (3):
- LOC4326283 (ubiquitin-like-specific protease ESD4)
- LOC4332808 (putative ubiquitin-like-specific protease 1B)
- LOC4333089 (putative ubiquitin-like-specific protease 1B)

Protein homeostasis > ubiquitin-proteasome system > ubiquitin-fold protein deconjugation > SUMO deconjugation > protease (SPF) (1):
- LOC4338081 (probable ubiquitin-like-specific protease 2B)

Protein homeostasis > ubiquitin-proteasome system > ubiquitin-fold protein deconjugation > SUMO deconjugation > protease (OTS) (2):
- LOC4352746 (ubiquitin-like-specific protease 1C)
- LOC4341072 (ubiquitin-like-specific protease 1D)

Protein homeostasis > ubiquitin-proteasome system > ubiquitin-fold protein deconjugation > SUMO deconjugation > protease (FUG) (1):
- LOC9272014 (probable ubiquitin-like-specific protease 2B)

Protein homeostasis > ubiquitin-proteasome system > ubiquitin-fold protein deconjugation > SUMO deconjugation > peptidase (DeSI) (2):
- LOC4331115 (uncharacterized LOC4331115)
- LOC4348873 (uncharacterized LOC4348873)
